Pathway: Porphyrin metabolism - Brevibacillus gelatini
KEGG pathway bgel00860
Organism: Brevibacillus gelatini (Prokaryotes > Bacteria > Bacilli > Brevibacillus)
The steps and any description are KEGG's general ones. This genome's genes are matched to them by orthology.
Only part of this genome's gene assignments is listed here.
Class: Metabolism > Metabolism of cofactors and vitamins

[Heme biosynthesis, plants and bacteria, glutamate => heme (module M00121, partly present)]
Step 1: L-Glutamate => L-Glutamyl-tRNA(Glu). Reaction R05578.
Step 2: L-Glutamyl-tRNA(Glu) => (S)-4-Amino-5-oxopentanoate. L-Glutamyl-tRNA(Glu) + NADPH + H+ <=> (S)-4-Amino-5-oxopentanoate + tRNA(Glu) + NADP+ (R04109, EC 1.2.1.70). Catalysed by glutamyl-tRNA reductase: hemA (AAFJ72_07195).
Step 3: (S)-4-Amino-5-oxopentanoate => 5-Aminolevulinate. Reaction R02272.
Step 4: 5-Aminolevulinate => Porphobilinogen. 2 5-Aminolevulinate <=> Porphobilinogen + 2 H2O (R00036, EC 4.2.1.24). Catalysed by porphobilinogen synthase: hemB (AAFJ72_07215).
Step 5: Porphobilinogen => Hydroxymethylbilane. 4 Porphobilinogen + H2O <=> Hydroxymethylbilane + 4 Ammonia (R00084, EC 2.5.1.61). Catalysed by hydroxymethylbilane synthase: hemC (AAFJ72_07205).
Step 6: Hydroxymethylbilane => Uroporphyrinogen III. Reaction R03165.
Step 7: Uroporphyrinogen III => Coproporphyrinogen III. Uroporphyrinogen III <=> Coproporphyrinogen III + 4 CO2 (R03197, EC 4.1.1.37). Catalysed by uroporphyrinogen decarboxylase: hemE (AAFJ72_07250).
Step 8: Coproporphyrinogen III => Protoporphyrinogen IX. Reaction R03220 or R06895.
Step 9: Protoporphyrinogen IX => Protoporphyrin. Protoporphyrinogen IX + 3 Oxygen <=> Protoporphyrin + 3 Hydrogen peroxide (R03222, EC 1.3.3.4). Catalysed by protoporphyrinogen/coproporphyrinogen III oxidase: hemY (AAFJ72_07260).
Step 10: Protoporphyrin => Heme. Protoporphyrin + Fe2+ <=> Heme + 2 H+ (R00310, EC 4.98.1.1). Catalysed by protoporphyrin/coproporphyrin ferrochelatase: hemH (AAFJ72_07255).

[Cobalamin biosynthesis, cobyrinate a,c-diamide => cobalamin (module M00122, partly present)]
Step 1: Cob(II)yrinate a,c diamide => Adenosyl cobyrinate a,c diamide. 2 ATP + 2 Cob(II)yrinate a,c diamide + [Reduced NADPH---hemoprotein reductase] <=> 2 Triphosphate + 2 Adenosyl cobyrinate a,c diamide + [Oxidized NADPH---hemoprotein reductase] (R12184, EC 2.5.1.17). Catalysed by cob(I)alamin adenosyltransferase: cobO (AAFJ72_05300).
Step 2: Adenosyl cobyrinate a,c diamide => Adenosyl cobyrinate hexaamide. Reaction R05225.
Step 3: Adenosyl cobyrinate hexaamide => Adenosyl cobinamide. Reaction R07302.
Step 4: Adenosyl cobinamide => Adenosyl cobinamide phosphate. Adenosyl cobinamide + ATP <=> Adenosyl cobinamide phosphate + ADP (R05221, EC 2.7.1.156). Catalysed by adenosylcobinamide kinase / adenosylcobinamide-phosphate guanylyltransferase: cobU (AAFJ72_05310), cobU (AAFJ72_14535). Alternatively: Adenosyl cobinamide + GTP <=> Adenosyl cobinamide phosphate + GDP (R06558, EC 2.7.1.156). Catalysed by adenosylcobinamide kinase / adenosylcobinamide-phosphate guanylyltransferase: cobU.
Step 5: Adenosyl cobinamide phosphate => Adenosine-GDP-cobinamide. Adenosyl cobinamide phosphate + GTP <=> Adenosine-GDP-cobinamide + Diphosphate (R05222, EC 2.7.7.62). Catalysed by adenosylcobinamide kinase / adenosylcobinamide-phosphate guanylyltransferase: cobU.
Step 6: New starting compound: Dimethylbenzimidazole => N1-(5-Phospho-alpha-D-ribosyl)-5,6-dimethylbenzimidazole. Nicotinate D-ribonucleotide + Dimethylbenzimidazole <=> Nicotinate + N1-(5-Phospho-alpha-D-ribosyl)-5,6-dimethylbenzimidazole + H+ (R04148, EC 2.4.2.21). Catalysed by nicotinate-nucleotide--dimethylbenzimidazole phosphoribosyltransferase: cobT (AAFJ72_05385).
Step 7: N1-(5-Phospho-alpha-D-ribosyl)-5,6-dimethylbenzimidazole => alpha-Ribazole. Reaction R04594.
Step 8: Adenosine-GDP-cobinamide + alpha-Ribazole => Cobamide coenzyme. Cobamide coenzyme + GMP <=> Adenosine-GDP-cobinamide + alpha-Ribazole (R05223, EC 2.7.8.26). Catalysed by adenosylcobinamide-GDP ribazoletransferase: cobS (AAFJ72_05315).

[Heme biosynthesis, bacteria, glutamyl-tRNA => coproporphyrin III => heme (module M00926, partly present)]
Step 1: L-Glutamyl-tRNA(Glu) => (S)-4-Amino-5-oxopentanoate. Reaction R04109 (hemA), as in step 2 of module M00121.
Step 2: (S)-4-Amino-5-oxopentanoate => 5-Aminolevulinate. Reaction R02272.
Step 3: 5-Aminolevulinate => Porphobilinogen. Reaction R00036 (hemB), as in step 4 of module M00121.
Step 4: Porphobilinogen => Hydroxymethylbilane. Reaction R00084 (hemC), as in step 5 of module M00121.
Step 5: Hydroxymethylbilane => Uroporphyrinogen III. Reaction R03165.
Step 6: Uroporphyrinogen III => Coproporphyrinogen III. Reaction R03197 (hemE), as in step 7 of module M00121.
Step 7: Coproporphyrinogen III => Coproporphyrin III. Coproporphyrinogen III + 3 Oxygen <=> Coproporphyrin III + 3 Hydrogen peroxide (R04178, EC 1.3.3.15). Catalysed by protoporphyrinogen/coproporphyrinogen III oxidase: hemY.
Step 8: Coproporphyrin III => Fe-coproporphyrin III. Fe-coproporphyrin III + 2 H+ <=> Coproporphyrin III + Fe2+ (R11329, EC 4.99.1.9). Catalysed by protoporphyrin/coproporphyrin ferrochelatase: hemH.
Step 9: Fe-coproporphyrin III => Heme. Reaction R11522.

[Further reactions]
- Uroporphyrinogen III => Precorrin 2. 2 S-Adenosyl-L-methionine + Uroporphyrinogen III <=> 2 S-Adenosyl-L-homocysteine + Precorrin 2 (R03194, EC 2.1.1.107). Catalysed by uroporphyrin-III C-methyltransferase: cobA (AAFJ72_05390).
- Cobalt-sirohydrochlorin => Cobalt-factor III. Cobalt-sirohydrochlorin + S-Adenosyl-L-methionine <=> Cobalt-factor III + S-Adenosyl-L-homocysteine (R05808, EC 2.1.1.151). Catalysed by precorrin-2/cobalt-factor-2 C20-methyltransferase: cobI (AAFJ72_05360).
- Cobalt-precorrin 4 => Cobalt-precorrin 5A. Cobalt-precorrin 4 + S-Adenosyl-L-methionine <=> Cobalt-precorrin 5A + S-Adenosyl-L-homocysteine (R05810, EC 2.1.1.271). Catalysed by precorrin-4/cobalt-precorrin-4 C11-methyltransferase: cobM (AAFJ72_05365).
- Cobalt-precorrin 6 => Cobalt-dihydro-precorrin 6. Cobalt-precorrin 6 + NADH + H+ <=> Cobalt-dihydro-precorrin 6 + NAD+ (R05812, EC 1.3.1.106). Catalysed by precorrin-6A/cobalt-precorrin-6A reductase: cobK (AAFJ72_05340).
- Cobalt-dihydro-precorrin 6 => Cobalt-precorrin 7. Cobalt-dihydro-precorrin 6 + S-Adenosyl-L-methionine <=> Cobalt-precorrin 7 + S-Adenosyl-L-homocysteine + CO2 (R07774, EC 2.1.1.196). Catalysed by precorrin-6B C5,15-methyltransferase / cobalt-precorrin-6B C5,C15-methyltransferase: cbiE (AAFJ72_05355).
- Cobalt-precorrin 7 => Cobalt-precorrin 8. Cobalt-precorrin 7 + S-Adenosyl-L-methionine <=> Cobalt-precorrin 8 + S-Adenosyl-L-homocysteine (R07775, EC 2.1.1.289). Catalysed by precorrin-6B C5,15-methyltransferase / cobalt-precorrin-6B C5,C15-methyltransferase: cbiE.
- Precorrin 2 => Precorrin 3A. S-Adenosyl-L-methionine + Precorrin 2 <=> S-Adenosyl-L-homocysteine + Precorrin 3A + H+ (R03948, EC 2.1.1.130). Catalysed by precorrin-2/cobalt-factor-2 C20-methyltransferase: cobI.
- Precorrin 4 => Precorrin 5. S-Adenosyl-L-methionine + Precorrin 4 <=> S-Adenosyl-L-homocysteine + Precorrin 5 (R05181, EC 2.1.1.133). Catalysed by precorrin-4/cobalt-precorrin-4 C11-methyltransferase: cobM.
- Precorrin 6X => Precorrin 6Y. Precorrin 6Y + NADP+ <=> Precorrin 6X + NADPH + H+ (R05150, EC 1.3.1.54). Catalysed by precorrin-6A/cobalt-precorrin-6A reductase: cobK.
- Precorrin 6Y => Precorrin 8X. 2 S-Adenosyl-L-methionine + Precorrin 6Y <=> 2 S-Adenosyl-L-homocysteine + Precorrin 8X + CO2 (R05149, EC 2.1.1.132). Catalysed by precorrin-6B C5,15-methyltransferase / cobalt-precorrin-6B C5,C15-methyltransferase: cbiE.
- Cob(I)yrinate a,c diamide => Adenosyl cobyrinate a,c diamide. Cob(I)yrinate a,c diamide + ATP <=> Adenosyl cobyrinate a,c diamide + Triphosphate (R05220, EC 2.5.1.17). Catalysed by cob(I)alamin adenosyltransferase: cobO.
- Uroporphyrinogen I => Coproporphyrinogen I. Uroporphyrinogen I <=> Coproporphyrinogen I + 4 CO2 (R04972, EC 4.1.1.37). Catalysed by uroporphyrinogen decarboxylase: hemE.
- Heme => Heme O. Heme + H2O + trans,trans-Farnesyl diphosphate <=> Heme O + Diphosphate (R07411, EC 2.5.1.141). Catalysed by heme o synthase: cyoE (AAFJ72_18415).
- Cob(I)alamin => Cobamide coenzyme. ATP + Cob(I)alamin <=> Triphosphate + Cobamide coenzyme (R01492, EC 2.5.1.17). Catalysed by cob(I)alamin adenosyltransferase: cobO.
- L-Threonine O-3-phosphate => D-1-Aminopropan-2-ol O-phosphate. L-Threonine O-3-phosphate <=> D-1-Aminopropan-2-ol O-phosphate + CO2 (R06530, EC 4.1.1.81). Catalysed by threonine-phosphate decarboxylase: cobD (AAFJ72_05305).
- Cobinamide => Adenosyl cobinamide. ATP + Cobinamide <=> Triphosphate + Adenosyl cobinamide (R07268, EC 2.5.1.17). Catalysed by cob(I)alamin adenosyltransferase: cobO.
